Protoporphyrin-IX biosynthesis in Natronococcus pandeyae

Class: Porphyrin-containing compound metabolism. Proteins placed by automatic annotation (unreviewed entries).

Sub-pathway: 5-aminolevulinate from L-glutamyl-tRNA(Glu)
Step 1 of 2: glutamyl-tRNA reductase (EC 1.2.1.70). Genes: hemA (CV102_12675, A0A8J8Q262)
  (S)-4-amino-5-oxopentanoate + tRNA(Glu) + NADP(+) = L-glutamyl-tRNA(Glu) + NADPH + H(+) [RHEA:12344]
Step 2 of 2: glutamate-1-semialdehyde 2,1-aminomutase (EC 5.4.3.8). Genes: hemL (CV102_05720, A0A8J8Q5N6)
  (S)-4-amino-5-oxopentanoate = 5-aminolevulinate [RHEA:14265]

Sub-pathway: coproporphyrinogen-III from 5-aminolevulinate
Step 1 of 4: porphobilinogen synthase (EC 4.2.1.24). Genes: CV102_05735 (A0A8J8Q676)
  2 5-aminolevulinate = porphobilinogen + 2 H2O + H(+) [RHEA:24064]
